A KEGG organism pathway
Organism: Corynebacterium jeddahense (Prokaryotes > Bacteria > Actinomycetota > Corynebacterium)
The steps and any description are KEGG's general ones. This genome's genes are matched to them by orthology.
Only part of this genome's gene assignments is listed here.

Reaction sequence 1:
(1) L-Serine => O-Acetyl-L-serine. L-Serine + Acetyl-CoA <=> O-Acetyl-L-serine + CoA (R00586, EC 2.3.1.30). Catalysed by serine O-acetyltransferase: cysE (CJEDD_09895).
(2) O-Acetyl-L-serine + Hydrogen sulfide => L-Cysteine. O-Acetyl-L-serine + Hydrogen sulfide <=> L-Cysteine + Acetate (R00897, EC 2.5.1.47). Catalysed by cysteine synthase: cysK1 (CJEDD_09890).

Reaction sequence 2 (genes listed for only part of it):
(1) Sulfate <=> Adenylyl sulfate. ATP + Sulfate <=> Diphosphate + Adenylyl sulfate (R00529, EC 2.7.7.4). Catalysed by sulfate adenylyltransferase subunit 1: cysNC (CJEDD_10860); sulfate adenylyltransferase subunit 2: cysD (CJEDD_10865).
(2) Adenylyl sulfate => 3'-Phosphoadenylyl sulfate. Reaction R00509.
(3) 3'-Phosphoadenylyl sulfate => Sulfite. Thioredoxin + 3'-Phosphoadenylyl sulfate <=> Thioredoxin disulfide + Sulfite + Adenosine 3',5'-bisphosphate (R02021, EC 1.8.4.8). Catalysed by phosphoadenosine phosphosulfate reductase: cysH (CJEDD_10870).
(4) Sulfite <=> Hydrogen sulfide. Hydrogen sulfide + 6 Oxidized ferredoxin + 3 H2O <=> Sulfite + 6 Reduced ferredoxin + 6 H+ (R00859, EC 1.8.7.1). Catalysed by sulfite reductase (ferredoxin): sir (CJEDD_10880).

Further reactions:
- 3'-Phosphoadenylyl sulfate => Adenylyl sulfate. 3'-Phosphoadenylyl sulfate + H2O <=> Adenylyl sulfate + Orthophosphate (R00508, EC 3.1.3.7). Catalysed by 3'(2'), 5'-bisphosphate nucleotidase: cysQ (CJEDD_03505); bifunctional oligoribonuclease and PAP phosphatase NrnA: nrnA (CJEDD_07675).
- O-Succinyl-L-homoserine + Hydrogen sulfide => Succinate + L-Homocysteine. O-Succinyl-L-homoserine + Hydrogen sulfide <=> L-Homocysteine + Succinate (R01288, EC 2.5.1.48). Catalysed by cystathionine gamma-synthase: metB (CJEDD_09555).
- Thiosulfate => Sulfite. Thiosulfate + Cyanide ion <=> Sulfite + Thiocyanate (R01931, EC 2.8.1.1). Catalysed by thiosulfate/3-mercaptopyruvate sulfurtransferase: sseA1 (CJEDD_02720), sseA2 (CJEDD_10745).
- L-Homoserine => O-Succinyl-L-homoserine. Succinyl-CoA + L-Homoserine <=> CoA + O-Succinyl-L-homoserine (R01777, EC 2.3.1.46). Catalysed by homoserine O-acetyltransferase/O-succinyltransferase: metX (CJEDD_02505).

The pathway described above: Sulfur metabolism - Corynebacterium jeddahense
KEGG pathway cjh00920
Class: Metabolism > Energy metabolism

Modules complete in this genome:
- Cysteine biosynthesis, serine => cysteine (M00021)
